A KEGG organism pathway
Organism: Bubalus bubalis (water buffalo) (Eukaryotes > Animals > Mammals > Artiodactyla)
Derived from the reference map by orthology, which does not show that the pathway is active here.

[Interactions and regulation (reference wiring, genes placed by orthology)]
- 102406115 [CSNK1E] phosphorylates PER2.
- PER2 activates the complex of 102406115 [CSNK1E] + PER2.
- The complex of 102406115 [CSNK1E] + PER2 changes state to the complex of 102406115 [CSNK1E] + PER2.
- The complex of 102406115 [CSNK1E] + PER2 changes state to the complex of 102406115 [CSNK1E] + PER2.
- The complex of 102406115 [CSNK1E] + PER2 inhibits the complex of BMAL1 + CLOCK.
- The complex of BMAL1 + CLOCK induces expression of PER2 and HLF.
- HLF induces expression of CLOCK and BMAL1.
- The complex of LSM12 + ATXN2/ATXN2L indirectly activates PER2.

[Genes]
- CLOCK (102414002): circadian locomoter output cycles protein kaput isoform X1 [K02223; EC 2.3.1.48]
- BMAL1 (102400190): aryl hydrocarbon receptor nuclear translocator-like protein 1 isoform X1 [K02296]
- PER2 (102407269): period circadian protein homolog 2 isoform X1 [K02633]
- GSK3B (102401080): glycogen synthase kinase-3 beta isoform X2 [K03083; EC 2.7.11.26]
- 102406115: casein kinase I isoform X3 [K08960; EC 2.7.11.1]
- HLF (102415976): hepatic leukemia factor isoform X1 [K09057]
- ATXN2 (102395311): ataxin-2 [K23625]
- ATXN2L (102409687): ataxin-2 [K23625]
- LSM12 (102408764): protein LSM12 [K23643]

The pathway described above: Circadian rhythm - fly - Bubalus bubalis (water buffalo)
KEGG pathway bbub04711
Class: Organismal Systems > Environmental adaptation
